Glycine, serine and threonine metabolism - Cupriavidus campinensis
KEGG pathway ccam00260
Organism: Cupriavidus campinensis (Prokaryotes > Bacteria > Betaproteobacteria > Cupriavidus)
Derived from the reference map by orthology, which does not show that the pathway is active here.
Class: Metabolism > Amino acid metabolism

Threonine biosynthesis, aspartate => homoserine => threonine (module M00018, complete in this genome)
(1) L-Aspartate => 4-Phospho-L-aspartate. ATP + L-Aspartate <=> ADP + 4-Phospho-L-aspartate (R00480, EC 2.7.2.4). Catalysed by aspartate kinase: M5D45_05420.
(2) 4-Phospho-L-aspartate => L-Aspartate 4-semialdehyde. L-Aspartate 4-semialdehyde + Orthophosphate + NADP+ <=> 4-Phospho-L-aspartate + NADPH + H+ (R02291, EC 1.2.1.11). Catalysed by aspartate-semialdehyde dehydrogenase: asd (M5D45_11535).
(3) L-Aspartate 4-semialdehyde <=> L-Homoserine. L-Homoserine + NAD+ <=> L-Aspartate 4-semialdehyde + NADH + H+ (R01773, EC 1.1.1.3). Catalysed by homoserine dehydrogenase: M5D45_09210. Alternatively: L-Homoserine + NADP+ <=> L-Aspartate 4-semialdehyde + NADPH + H+ (R01775, EC 1.1.1.3). Catalysed by homoserine dehydrogenase: M5D45_09210.
(4) L-Homoserine => O-Phospho-L-homoserine. ATP + L-Homoserine <=> ADP + O-Phospho-L-homoserine (R01771, EC 2.7.1.39). Catalysed by homoserine kinase type II: M5D45_12165.
(5) O-Phospho-L-homoserine => L-Threonine. O-Phospho-L-homoserine + H2O <=> L-Threonine + Orthophosphate (R01466, EC 4.2.3.1). Catalysed by threonine synthase: thrC (M5D45_09205).

Serine biosynthesis, glycerate-3P => serine (module M00020, complete in this genome)
(1) 3-Phospho-D-glycerate <=> 3-Phosphonooxypyruvate. 3-Phospho-D-glycerate + NAD+ <=> 3-Phosphonooxypyruvate + NADH + H+ (R01513, EC 1.1.1.95). Catalysed by D-3-phosphoglycerate dehydrogenase / 2-oxoglutarate reductase: M5D45_17545, M5D45_19290, serA (M5D45_22925).
(2) 3-Phosphonooxypyruvate <=> O-Phospho-L-serine. O-Phospho-L-serine + 2-Oxoglutarate <=> 3-Phosphonooxypyruvate + L-Glutamate (R04173, EC 2.6.1.52). Catalysed by phosphoserine aminotransferase: serC (M5D45_03555).
(3) O-Phospho-L-serine => L-Serine. O-Phospho-L-serine + H2O <=> L-Serine + Orthophosphate (R00582, EC 3.1.3.3). Catalysed by phosphoserine phosphatase: serB (M5D45_06310).

Glycine cleavage system (module M00621, complete in this genome)
(1) Glycine + Lipoylprotein <=> [Protein]-S8-aminomethyldihydrolipoyllysine + CO2 (R03425, EC 1.4.4.2). Catalysed by glycine cleavage system P protein (glycine dehydrogenase): gcvP (M5D45_16995).
(2) [Protein]-S8-aminomethyldihydrolipoyllysine + Tetrahydrofolate <=> Dihydrolipoylprotein + 5,10-Methylenetetrahydrofolate + Ammonia (R04125, EC 2.1.2.10). Catalysed by glycine cleavage system T protein (aminomethyltransferase): gcvT (M5D45_16985).
(3) Dihydrolipoylprotein => Lipoylprotein. Dihydrolipoylprotein + NAD+ <=> Lipoylprotein + NADH + H+ (R03815, EC 1.8.1.4). Catalysed by dihydrolipoyl dehydrogenase: lpdA (M5D45_06030), lpdA (M5D45_09830), lpdA (M5D45_21755), lpdA (M5D45_24865), M5D45_25805.
(4) From the substrate of step 2: Glycine + Tetrahydrofolate => Ammonia + 5,10-Methylenetetrahydrofolate. Glycine + Tetrahydrofolate + NAD+ <=> 5,10-Methylenetetrahydrofolate + Ammonia + CO2 + NADH + H+ (R01221, EC 1.4.1.27). Catalysed by glycine cleavage system P protein (glycine dehydrogenase): gcvP; dihydrolipoyl dehydrogenase: lpdA, M5D45_25805; glycine cleavage system T protein (aminomethyltransferase): gcvT; glycine cleavage system H protein: gcvH (M5D45_16990).

Further reactions
- Glycine <=> L-Serine. 5,10-Methylenetetrahydrofolate + Glycine + H2O <=> Tetrahydrofolate + L-Serine (R00945, EC 2.1.2.1). Catalysed by glycine hydroxymethyltransferase: M5D45_12570.
- L-Serine => Pyruvate. L-Serine <=> Pyruvate + Ammonia (R00220, EC 4.3.1.17, 4.3.1.19). Catalysed by L-serine dehydratase: M5D45_17005; threonine dehydratase: ilvA (M5D45_01875).
- L-Threonine <=> Glycine. L-Threonine <=> Glycine + Acetaldehyde (R00751, EC 4.1.2.48). Catalysed by threonine aldolase: M5D45_12200.
- Glycine <=> L-2-Amino-3-oxobutanoic acid. Acetyl-CoA + Glycine <=> CoA + L-2-Amino-3-oxobutanoic acid (R00371, EC 2.3.1.29). Catalysed by glycine C-acetyltransferase: kbl (M5D45_24920).
- Glycine <=> Glyoxylate. Glycine + 2-Oxoglutarate <=> Glyoxylate + L-Glutamate (R00372, EC 2.6.1.44). Catalysed by alanine-glyoxylate transaminase / serine-glyoxylate transaminase / serine-pyruvate transaminase: M5D45_28295.
- Glycine <=> L-Allothreonine. L-Allothreonine <=> Glycine + Acetaldehyde (R06171, EC 4.1.2.48). Catalysed by threonine aldolase: M5D45_12200.
- L-Allothreonine => L-2-Amino-3-oxobutanoic acid. L-Allothreonine + NADP+ <=> L-2-Amino-3-oxobutanoic acid + NADPH + H+ (R10851, EC 1.1.1.381). Catalysed by 3-hydroxy acid dehydrogenase / malonic semialdehyde reductase: ydfG (M5D45_19090).
- L-Threonine => 2-Oxobutanoate. L-Threonine <=> 2-Oxobutanoate + Ammonia (R00996, EC 4.3.1.19). Catalysed by threonine dehydratase: ilvA.
- L-Serine <=> Hydroxypyruvate. L-Serine + Pyruvate <=> Hydroxypyruvate + L-Alanine (R00585, EC 2.6.1.51). Catalysed by alanine-glyoxylate transaminase / serine-glyoxylate transaminase / serine-pyruvate transaminase: M5D45_28295.
- L-Serine <=> Glycine. L-Serine + Glyoxylate <=> Hydroxypyruvate + Glycine (R00588, EC 2.6.1.45). Catalysed by alanine-glyoxylate transaminase / serine-glyoxylate transaminase / serine-pyruvate transaminase: M5D45_28295.
- D-Serine <=> Pyruvate. D-Serine <=> Pyruvate + Ammonia (R00221, EC 4.3.1.18). Catalysed by D-serine dehydratase: M5D45_21785.
- L-Serine => Phosphatidylserine. CDP-diacylglycerol + L-Serine <=> CMP + Phosphatidylserine (R01800, EC 2.7.8.8). Catalysed by CDP-diacylglycerol---serine O-phosphatidyltransferase: pssA (M5D45_04540), M5D45_25325.
- L-Serine => L-Tryptophan. L-Serine + Indoleglycerol phosphate <=> L-Tryptophan + D-Glyceraldehyde 3-phosphate + H2O (R02722, EC 4.2.1.20). Catalysed by tryptophan synthase alpha chain: trpA (M5D45_11505); tryptophan synthase beta chain: trpB (M5D45_11515).
- D-Glycerate <=> Hydroxypyruvate. D-Glycerate + NAD+ <=> Hydroxypyruvate + NADH + H+ (R01388, EC 1.1.1.81). Catalysed by glyoxylate/hydroxypyruvate/2-ketogluconate reductase: M5D45_11400; glyoxylate/hydroxypyruvate reductase: M5D45_00705.
- D-Glycerate <=> Hydroxypyruvate. D-Glycerate + NADP+ <=> Hydroxypyruvate + NADPH + H+ (R01392, EC 1.1.1.79, 1.1.1.81). Catalysed by glyoxylate/hydroxypyruvate/2-ketogluconate reductase: M5D45_11400; glyoxylate/hydroxypyruvate reductase: M5D45_00705.
- D-Glycerate => 2-Phospho-D-glycerate. D-Glycerate + ATP <=> 2-Phospho-D-glycerate + ADP (R08572, EC 2.7.1.165). Catalysed by glycerate 2-kinase: M5D45_02195, M5D45_07770, M5D45_16690.
- 2-Phospho-D-glycerate <=> 3-Phospho-D-glycerate (R01518, EC 5.4.2.11). Catalysed by 2,3-bisphosphoglycerate-dependent phosphoglycerate mutase: gpmA (M5D45_01430); 2,3-bisphosphoglycerate-dependent phosphoglycerate mutase: M5D45_02270.

Modules complete in this genome
- Serine biosynthesis, glycerate-3P => serine (M00020)
- Threonine biosynthesis, aspartate => homoserine => threonine (M00018)
- Glycine cleavage system (M00621)
